RIPK4
Organism: Homo sapiens
Evidence: text mining, prediction, high-throughput screens or automatic expansion of pathway diagrams; not curated as such by hand
Identifier: P57078
Protein name: Receptor-interacting serine/threonine-protein kinase 4

Text-mined or predicted regulation:
1. Transcription factors without a cited paper, each regulates transcription of RIPK4: CBX2, EPAS1, ESR2, HNF1B, PROX1, TCF7L2 [ReMap, DoRothEA confidence D]; CEBPA, CTCF, E2F1, EGR1, ESR1, FOXA1, HNF4A, MITF, STAT1 [PAZAR, DoRothEA confidence D]; TFAP2C [ARACNe-GTEx, PAZAR, DoRothEA confidence D]; TP63 [ARACNe-GTEx, ReMap, DoRothEA confidence C]